Complex: Predicted complex DDAH1-STING1
Organism: Homo sapiens
Complex Portal accession: CPX-12381

Components:
DDAH1 (N(G),N(G)-dimethylarginine dimethylaminohydrolase 1, UniProt O94760)
STING1 (Stimulator of interferon genes protein, UniProt Q86WV6)

hu.MAP: huMAP3_01945.1
Evidence: machine learning method evidence used in automatic assertion (ECO:0008004)